beta-Alanine metabolism in Corynebacterium pseudokroppenstedtii
Subsystem of 2804917.10 (emmamglass/ProbioticsAndWomensHealth), a genome-scale metabolic model of Corynebacterium pseudokroppenstedtii. It holds 5 reactions and 11 genes.
The model file names no subsystems; reactions are grouped by the subsystem or pathway that their identifiers have in BiGG, VMH, KEGG or MetaCyc, so a group may be only a fragment of its pathway.
The model names genes by KEGG entries, such as cxe:FOB82_02240. These are probably homologs, not this organism's own genes.

- 3-Hydroxypropanoyl-CoA ⇌ Acrylyl-CoA + H2O in the cytosol. 3-Hydroxypropionyl-CoA hydro-lyase (EC 4.2.1.116, 4.2.1.17), encoded by cxe:FOB82_02240 or ckp:ckrop_0451 or ckp:ckrop_0257 or dex:HWD60_13890 or crd:CRES_0096.
- FADH2 + Acrylyl-CoA → Propionyl-CoA + FAD in the cytosol. Propanoyl-Coa:(Acceptor) 2,3-Oxidoreductase (EC 1.3.99.3), encoded by mvq:MYVA_4007 or rrs:RoseRS_2972 or ckp:ckrop_1641.
- 3-Aminopropanal + H2O + NAD ⇌ NADH + 2 H+ + beta-Alanine in the cytosol. 3-aminopropanal:NAD+ oxidoreductase (EC 1.2.1.-, 1.2.1.19, 1.2.1.3), encoded by sld:T261_0279.
- beta-Alanine + Pantoate + ATP → PAN + PPi + AMP + 2 H+ in the cytosol. Pantoate:Beta-Alanine Ligase (Amp-Forming) (EC 6.3.2.1), encoded by ckp:ckrop_1645.
- 2-Oxoglutarate + beta-Alanine ⇌ 3-Oxopropanoate + L-Glutamate in the cytosol. 3-Aminopropanoate:2-oxoglutarate aminotransferase (EC 2.6.1.19, 2.6.1.55), encoded by ckp:ckrop_0211.

Genes: cxe:FOB82_02240, ckp:ckrop_0451, ckp:ckrop_0257, dex:HWD60_13890, crd:CRES_0096, mvq:MYVA_4007, rrs:RoseRS_2972, ckp:ckrop_1641, ckp:ckrop_1645, ckp:ckrop_0211, sld:T261_0279